A KEGG organism pathway
Organism: Streptomyces endophytica (Prokaryotes > Bacteria > Actinomycetota > Streptomyces)
Projected from a reference pathway through KEGG orthologs, so not all of it need apply to this organism.

Reaction sequence 1 (genes listed for only part of it):
1) Phenylacetic acid => Phenylacetyl-CoA. ATP + Phenylacetic acid + CoA <=> AMP + Diphosphate + Phenylacetyl-CoA (R02539, EC 6.2.1.30). Catalysed by phenylacetate-CoA ligase: paaF (OJ254_22275).
2) Phenylacetyl-CoA => 2-(1,2-Epoxy-1,2-dihydrophenyl)acetyl-CoA. Phenylacetyl-CoA + Oxygen + NADPH + H+ <=> 2-(1,2-Epoxy-1,2-dihydrophenyl)acetyl-CoA + H2O + NADP+ (R09838, EC 1.14.13.149). Catalysed by ring-1,2-phenylacetyl-CoA epoxidase subunit PaaA: paaA (OJ254_09160); ring-1,2-phenylacetyl-CoA epoxidase subunit PaaB: paaB (OJ254_09155); ring-1,2-phenylacetyl-CoA epoxidase subunit PaaC: paaC (OJ254_09150); ring-1,2-phenylacetyl-CoA epoxidase subunit PaaD: paaJ (OJ254_09145); ring-1,2-phenylacetyl-CoA epoxidase subunit PaaE: paaK (OJ254_09140).
3) 2-(1,2-Epoxy-1,2-dihydrophenyl)acetyl-CoA <=> 2-Oxepin-2(3H)-ylideneacetyl-CoA (R09837, EC 5.3.3.18). Catalysed by 2-(1,2-epoxy-1,2-dihydrophenyl)acetyl-CoA isomerase: OJ254_03790, OJ254_11665.
4) 2-Oxepin-2(3H)-ylideneacetyl-CoA => 3-Oxo-5,6-dehydrosuberyl-CoA semialdehyde. Reaction R09836. No gene is listed for this step.
5) 3-Oxo-5,6-dehydrosuberyl-CoA semialdehyde => 3-Oxo-5,6-dehydrosuberyl-CoA. Reaction R09820. No gene is listed for this step.
6) 3-Oxo-5,6-dehydrosuberyl-CoA => 5-Carboxy-2-pentenoyl-CoA. 3-Oxo-5,6-dehydrosuberyl-CoA + CoA <=> 5-Carboxy-2-pentenoyl-CoA + Acetyl-CoA (R09839, EC 2.3.1.223). Catalysed by 2-(1,2-epoxy-1,2-dihydrophenyl)acetyl-CoA isomerase: OJ254_03790, OJ254_11665.
7) 5-Carboxy-2-pentenoyl-CoA => (3S)-3-Hydroxyadipyl-CoA. 5-Carboxy-2-pentenoyl-CoA + H2O <=> (3S)-3-Hydroxyadipyl-CoA (R06942, EC 4.2.1.17). Catalysed by enoyl-CoA hydratase: OJ254_02360.
8) (3S)-3-Hydroxyadipyl-CoA => 3-Oxoadipyl-CoA. (3S)-3-Hydroxyadipyl-CoA + NAD+ <=> 3-Oxoadipyl-CoA + NADH + H+ (R06941, EC 1.1.1.157). Catalysed by 3-hydroxybutyryl-CoA dehydrogenase: OJ254_20495, OJ254_28075.
9) 3-Oxoadipyl-CoA => Succinyl-CoA. Reaction R00829. No gene is listed for this step.

Further reactions:
* trans-Cinnamate => cis-3-(3-Carboxyethenyl)-3,5-cyclohexadiene-1,2-diol. trans-Cinnamate + Oxygen + NADH + H+ <=> cis-3-(3-Carboxyethenyl)-3,5-cyclohexadiene-1,2-diol + NAD+ (R06783, EC 1.14.12.19). Catalysed by 3-phenylpropionate/trans-cinnamate dioxygenase ferredoxin reductase component: OJ254_17565; 3-phenylpropionate/trans-cinnamate dioxygenase ferredoxin component: OJ254_18500, OJ254_22455.
* Phenylpropanoate => cis-3-(Carboxy-ethyl)-3,5-cyclo-hexadiene-1,2-diol. Phenylpropanoate + Oxygen + NADH + H+ <=> cis-3-(Carboxy-ethyl)-3,5-cyclo-hexadiene-1,2-diol + NAD+ (R06782, EC 1.14.12.19). Catalysed by 3-phenylpropionate/trans-cinnamate dioxygenase ferredoxin reductase component: OJ254_17565; 3-phenylpropionate/trans-cinnamate dioxygenase ferredoxin component: OJ254_18500, OJ254_22455.
* Phenylpyruvate <=> L-Phenylalanine. L-Phenylalanine + 2-Oxoglutarate <=> Phenylpyruvate + L-Glutamate (R00694, EC 2.6.1.1, 2.6.1.9). Catalysed by aspartate aminotransferase: OJ254_11155; histidinol-phosphate aminotransferase: hisC (OJ254_08600), OJ254_17840.
* Phenylpyruvate => 2-Hydroxyphenylacetate. Phenylpyruvate + Oxygen <=> 2-Hydroxyphenylacetate + CO2 (R01372, EC 1.13.11.27). Catalysed by 4-hydroxyphenylpyruvate dioxygenase: hppD (OJ254_13720).
* 2-Phenylacetamide => Phenylacetic acid. 2-Phenylacetamide + H2O <=> Phenylacetic acid + Ammonia (R02540, EC 3.5.1.4). Catalysed by amidase: OJ254_00370, OJ254_28710.

Name of this pathway: Phenylalanine metabolism - Streptomyces endophytica
KEGG pathway seng00360
Class: Metabolism > Amino acid metabolism
